A KEGG organism pathway
Organism: Physeter macrocephalus (sperm whale) (Eukaryotes > Animals > Mammals > Artiodactyla)
Projected from a reference pathway through KEGG orthologs, so not all of it need apply to this organism.

## Interactions and regulation (reference wiring, genes placed by orthology)
* CXCR4 activates GNAI2/GNAI1/GNAI3, GNA11/102979158 [GNAQ] and GNB1 group (GNB1, GNB2, GNB3, GNB4, GNB5, GNG2, GNG3, GNG4, GNG5, GNG7, GNG8, GNG10, GNG11, GNG14, GNG12, GNGT1, GNGT2, 112062012 [GNG5], 112064782 [GNG5]).
* CXCR4 indirectly activates TNF.
* GNAI2/GNAI1/GNAI3 activates PIK3CB group (PIK3CB, PIK3CD, PIK3CA, PIK3R3, PIK3R1, PIK3R2).
* PIK3CB group activates PTK2 and HRAS group (HRAS, KRAS, NRAS, 102992439 [NRAS]).
* PIK3CB group activates Phosphatidylinositol-3,4,5-trisphosphate.
* Phosphatidylinositol-3,4,5-trisphosphate activates AKT3/AKT1/102990087 [AKT].
* AKT3/AKT1/102990087 [AKT] inhibits BAD by phosphorylation.
* AKT3/AKT1/102990087 [AKT] indirectly activates MTOR and NFKB1/RELA.
* MTOR activates RPS6KB2/RPS6KB1 by phosphorylation.
* NFKB1/RELA indirectly activates FOS/JUN.
* PTK2 activates PTK2B.
* PTK2B binds PXN and CRKL/CRK.
* HRAS group activates RAF1.
* RAF1 activates MAP2K1/MAP2K2 by phosphorylation.
* MAP2K1/MAP2K2 activates MAPK1/MAPK3 by phosphorylation.
* GNA11/102979158 [GNAQ] activates PLCG1/PLCG2.
* PLCG1/PLCG2 activates D-myo-Inositol 1,4,5-trisphosphate and Diacylglycerol.
* Diacylglycerol indirectly activates PRKCA/PRKCB/PRKCG.
* D-myo-Inositol 1,4,5-trisphosphate activates ITPR2/ITPR3.
* TNF activates TNFRSF1B.
* TNFRSF1B indirectly inhibits BCL2L1.
* GNB1 group activates RAC1 group (RAC1, RAC2, RAC3, 102979195 [RAC1]).
* RAC1 group activates PAK1 group (PAK1, PAK2, PAK3, PAK4, PAK5, PAK6, 102978005 [PAK1]).
* PAK1 group activates LIMK1/LIMK2.
* LIMK1/LIMK2 activates CFL2 group (CFL2, 102977902 [CFL], 102982650 [CFL], 112067442 [CFL]).
* CCR5 activates GNAI2/GNAI1/GNAI3, GNA11/102979158 [GNAQ] and GNB1 group.
* CCR5 indirectly activates TNF.
* Calcium cation activates CALM1 group (CALM1, CALM3, CALML4, 102977506 [CALM], 102988232 [CALM], 102996886 [CALM], 129392645 [CALM]) and PRKCA/PRKCB/PRKCG.
* CALM1 group binds PPP3CC group (PPP3CC, PPP3CB, PPP3CA, PPP3R2, PPP3R1).
* PPP3CC group activates NFATC1 group (NFATC1, NFATC2, NFATC3, NFATC4, 102988344 [NFATC1]) by dephosphorylation.
* TLR2 activates MYD88.
* MYD88 activates the complex of IRAK1 + IRAK4.
* The complex of IRAK1 + IRAK4 activates TRAF6.
* TRAF6 activates the complex of MAP3K7 + TAB1 + TAB2.
* The complex of MAP3K7 + TAB1 + TAB2 activates CHUK group (CHUK, IKBKB, IKBKG, 114485485 [IKBKG]).
* The complex of MAP3K7 + TAB1 + TAB2 indirectly activates MAPK1/MAPK3, MAPK12 group (MAPK12, MAPK11, MAPK14, MAPK13) and MAPK9/MAPK10/MAPK8.
* MAPK12 group activates FOS/JUN.
* FOS/JUN induces expression of TNF.
* TLR4 activates MYD88.
* NFKB1/RELA induces expression of 102980314 [IFNA]/112065747 [IFNA], IFNB1 and TNF.
* CGAS activates Cyclic GMP-AMP.
* Cyclic GMP-AMP activates STING1.
* STING1 activates TBK1.
* TBK1 activates IRF3 by phosphorylation.
* IRF3 induces expression of 102980314 [IFNA]/112065747 [IFNA], IFNB1, APOBEC3A/102983741 [APOBEC3], SAMHD1 and BST2.
* TNF activates TNFRSF1A.
* TNFRSF1A activates the complex of RIPK1 + TRADD + TRAF5 and the complex of 102973514 [FADD]/112067437 [FADD] + TRADD.
* The complex of 102973514 [FADD]/112067437 [FADD] + TRADD activates CASP8.
* CASP8 activates CASP3.
* The complex of RIPK1 + TRADD + TRAF5 + TRAF2 activates CHUK group, MAP2K3/MAP2K6 and MAP2K7.
* MAP2K7 activates MAPK9/MAPK10/MAPK8 by phosphorylation.
* MAPK9/MAPK10/MAPK8 activates FOS/JUN.
* MAP2K3/MAP2K6 activates MAPK12 group by phosphorylation.
* FASLG activates FAS.
* FAS activates the complex of 102973514 [FADD]/112067437 [FADD] + TRADD.
* BAD inhibits BCL2.
* BCL2 inhibits BAK1.
* BAK1 activates CYCS group (CYCS, 102977457 [CYC], 102978194 [CYC], 102978471 [CYC], 102980282 [CYC], 102986675 [CYC], 112063874 [CYC]).
* CYCS group activates CASP9.
* CASP9 activates CASP3.
* The complex of CUL4B/CUL4A/102983594 [CUL4] + DDB1 + DCAF1/102974561 [DCAF1] indirectly activates ATM/ATR.
* ATM/ATR activates CHEK1 by phosphorylation.
* CHEK1 activates WEE2/WEE1 by phosphorylation.
* CHEK1 inhibits CDC25C by phosphorylation.
* CDC25C activates CDK1 by dephosphorylation.
* WEE2/WEE1 inhibits CDK1 by phosphorylation.
* CD3E group (CD3E, CD3G, CD3D, CD247) indirectly inhibits FASLG.
* The complex of TAP1/TAP2 + TAPBP binds the complex of PDIA3 + CALR/102976852 [CALR].
* The complex of PDIA3 + CALR/102976852 [CALR] binds 102985933 [MHC1] group (102985933 [MHC1], 102996245 [MHC1], 112064291 [MHC1], 112064292 [MHC1], 112064318 [MHC1]).
* 102985933 [MHC1] group binds B2M/102989950 [B2M].
* 102985933 [MHC1] group changes state to 102985933 [MHC1] group.
* 102985933 [MHC1] group binds AP1B1 group (AP1B1, AP1G1, AP1G2, AP1M2, AP1M1, AP1S2, AP1S1, AP1S3).
* The complex of ELOB/102978607 [ELOB] + CUL5 + ELOC + RNF7 activates APOBEC3A/102983741 [APOBEC3] by ubiquitination.

## Genes
* PIK3CB (102977108): phosphatidylinositol 4,5-bisphosphate 3-kinase catalytic subunit beta isoform [K00922; EC 2.7.1.153]
* PIK3CD (102978952): phosphatidylinositol 4,5-bisphosphate 3-kinase catalytic subunit delta isoform [K00922; EC 2.7.1.153]
* PIK3CA (102986098): phosphatidylinositol 4,5-bisphosphate 3-kinase catalytic subunit alpha isoform [K00922; EC 2.7.1.153]
* PLCG1 (102992700): 1-phosphatidylinositol 4,5-bisphosphate phosphodiesterase gamma-1 isoform X1 [K01116; EC 3.1.4.11]
* CDK1 (102987134): cyclin-dependent kinase 1 isoform X1 [K02087; EC 2.7.11.22, 2.7.11.23]
* BAD (102974655): bcl2-associated agonist of cell death [K02158]
* BCL2 (102987942): apoptosis regulator Bcl-2 isoform X1 [K02161]
* CALM1 (102976671): calmodulin-1 [K02183]
* 102977506: uncharacterized protein LOC102977506 [K02183]
* 102988232: calmodulin-alpha [K02183]
* CALM3 (102988309): calmodulin-3 [K02183]
* CALML4 (102993731): calmodulin-like protein 4 isoform X1 [K02183]
* 102996886: calmodulin-1-like [K02183]
* 129392645: neo-calmodulin-like [K02183]
* CASP3 (102977692): caspase-3 [K02187; EC 3.4.22.56]
* CHEK1 (102989266): serine/threonine-protein kinase Chk1 isoform X1 [K02216; EC 2.7.11.1]
* 102973514: FAS-associated death domain protein [K02373]
* 112067437: FAS-associated death domain protein [K02373]
* NFKB1 (102981135): nuclear factor NF-kappa-B p105 subunit isoform X1 [K02580]
* PIK3R3 (102975555): phosphatidylinositol 3-kinase regulatory subunit gamma [K02649]
* PIK3R1 (102991192): phosphatidylinositol 3-kinase regulatory subunit alpha isoform X2 [K02649]
* PIK3R2 (102991779): phosphatidylinositol 3-kinase regulatory subunit beta [K02649]
* PRKCA (102974888): protein kinase C alpha type [K02677; EC 2.7.11.13]
* HRAS (102994715): GTPase HRas isoform X2 [K02833]
* RIPK1 (102985812): receptor-interacting serine/threonine-protein kinase 1 [K02861; EC 2.7.11.1]
* 102980440: S-phase kinase-associated protein 1-like [K03094]
* 102982384: S-phase kinase-associated protein 1-like [K03094]
* 102982702: S-phase kinase-associated protein 1-like [K03094]
* 102983370: LOW QUALITY PROTEIN: S-phase kinase-associated protein 1-like [K03094]
* SKP1 (102993328): S-phase kinase-associated protein 1 [K03094]
* TNF (102983069): tumor necrosis factor [K03156]
* TNFRSF1A (102980613): tumor necrosis factor receptor superfamily member 1A isoform X1 [K03158]
* TRADD (102986061): tumor necrosis factor receptor type 1-associated DEATH domain protein isoform X1 [K03171]
* TRAF2 (102996185): TNF receptor-associated factor 2 isoform X1 [K03173; EC 2.3.2.27]
* TRAF6 (102993207): TNF receptor-associated factor 6 isoform X2 [K03175; EC 2.3.2.27]
* 102984173: LOW QUALITY PROTEIN: cullin-1-like [K03347]
* CUL1 (102993732): LOW QUALITY PROTEIN: cullin-1 [K03347]
* 112062207: LOW QUALITY PROTEIN: cullin-1-like [K03347]
* BTRC (102975666): F-box/WD repeat-containing protein 1A isoform X1 [K03362]
* 102989901: E3 ubiquitin-protein ligase RBX1-like [K03868; EC 2.3.2.32]
* 112064697: E3 ubiquitin-protein ligase RBX1-like [K03868; EC 2.3.2.32]
* RBX1 (129391324): E3 ubiquitin-protein ligase RBX1 isoform X1 [K03868; EC 2.3.2.32]
* ELOC (102993527): elongin-C isoform X1 [K03872]
* ELOB (102976552): elongin-B [K03873]
* 102978607: elongin-B-like [K03873]
* CCR5 (112064940): C-C chemokine receptor type 5 [K04180]
* CXCR4 (102989559): C-X-C chemokine receptor type 4 [K04189]
* GNG14 (102976485): putative guanine nucleotide-binding protein G(I)/G(S)/G(O) subunit gamma-14 [K04347]
* GNG12 (112063854): guanine nucleotide-binding protein G(I)/G(S)/G(O) subunit gamma-12 [K04347]
* PPP3CC (102973173): serine/threonine-protein phosphatase 2B catalytic subunit gamma isoform isoform X2 [K04348; EC 3.1.3.16]
* PPP3CB (102990815): serine/threonine-protein phosphatase 2B catalytic subunit beta isoform isoform X8 [K04348; EC 3.1.3.16]
* PPP3CA (102994784): protein phosphatase 3 catalytic subunit alpha isoform X1 [K04348; EC 3.1.3.16]
* RAF1 (102987866): RAF proto-oncogene serine/threonine-protein kinase isoform X2 [K04366; EC 2.7.11.1]
* MAP2K1 (102992191): dual specificity mitogen-activated protein kinase kinase 1 [K04368; EC 2.7.12.2]
* MAP2K2 (102994150): dual specificity mitogen-activated protein kinase kinase 2 [K04369; EC 2.7.12.2]
* MAPK1 (102984305): mitogen-activated protein kinase 1 [K04371; EC 2.7.11.24]
* MAPK3 (102989074): mitogen-activated protein kinase 3 [K04371; EC 2.7.11.24]
* FOS (102982453): protein c-Fos [K04379]
* FASLG (102979864): tumor necrosis factor ligand superfamily member 6 [K04389]
* FAS (102985097): tumor necrosis factor receptor superfamily member 6 isoform X1 [K04390]
* 102979195: rho-related BTB domain-containing protein 2 [K04392]
* RAC1 (102990276): ras-related C3 botulinum toxin substrate 1 isoform X2 [K04392]
* CASP8 (102988082): caspase-8 isoform X1 [K04398; EC 3.4.22.61]
* CASP9 (102989458): caspase-9 isoform X1 [K04399; EC 3.4.22.62]
* TAB1 (102983590): TGF-beta-activated kinase 1 and MAP3K7-binding protein 1 isoform X3 [K04403]
* TAB2 (102996495): TGF-beta-activated kinase 1 and MAP3K7-binding protein 2 isoform X1 [K04404]
* 102978005: LOW QUALITY PROTEIN: serine/threonine-protein kinase PAK 1-like [K04409; EC 2.7.11.1]
* PAK1 (102992923): serine/threonine-protein kinase PAK 1 [K04409; EC 2.7.11.1]
* PAK2 (102985262): serine/threonine-protein kinase PAK 2 isoform X1 [K04410; EC 2.7.11.1]
* MAP3K7 (102995727): mitogen-activated protein kinase kinase kinase 7 isoform X1 [K04427; EC 2.7.11.25]
* MAP2K7 (102991774): dual specificity mitogen-activated protein kinase kinase 7 isoform X3 [K04431; EC 2.7.12.2]
* MAP2K3 (102978047): dual specificity mitogen-activated protein kinase kinase 3 isoform X3 [K04432; EC 2.7.12.2]
* MAP2K6 (102982175): dual specificity mitogen-activated protein kinase kinase 6 isoform X2 [K04433; EC 2.7.12.2]
* CRKL (102990100): crk-like protein [K04438]
* CRK (102994214): adapter molecule crk isoform X1 [K04438]
* MAPK9 (102977417): mitogen-activated protein kinase 9 isoform X1 [K04440; EC 2.7.11.24]
* MAPK10 (102984741): mitogen-activated protein kinase 10 [K04440; EC 2.7.11.24]
* MAPK8 (102996353): mitogen-activated protein kinase 8 isoform X3 [K04440; EC 2.7.11.24]
* MAPK12 (102977531): mitogen-activated protein kinase 12 isoform X3 [K04441; EC 2.7.11.24]
* MAPK11 (102977994): mitogen-activated protein kinase 11 isoform X1 [K04441; EC 2.7.11.24]
* MAPK14 (102989111): mitogen-activated protein kinase 14 isoform X1 [K04441; EC 2.7.11.24]
* MAPK13 (102990302): mitogen-activated protein kinase 13 isoform X3 [K04441; EC 2.7.11.24]
* 102988344: nuclear factor of activated T-cells, cytoplasmic 1 [K04446]
* NFATC1 (114484431): nuclear factor of activated T-cells, cytoplasmic 1 isoform X1 [K04446]
* JUN (102975458): transcription factor Jun [K04448]
* AKT3 (102976971): RAC-gamma serine/threonine-protein kinase isoform X3 [K04456; EC 2.7.11.1]
* AKT1 (102981524): RAC-alpha serine/threonine-protein kinase isoform X1 [K04456; EC 2.7.11.1]
* 102990087: RAC-beta serine/threonine-protein kinase [K04456; EC 2.7.11.1]
* CHUK (102977668): inhibitor of nuclear factor kappa-B kinase subunit alpha isoform X2 [K04467; EC 2.7.11.10]
* GNB1 (102986172): guanine nucleotide-binding protein G(I)/G(S)/G(T) subunit beta-1 [K04536]
* GNB2 (102975750): guanine nucleotide-binding protein G(I)/G(S)/G(T) subunit beta-2 [K04537]
* GNB4 (102990164): guanine nucleotide-binding protein subunit beta-4 [K04538]
* GNB5 (102995518): guanine nucleotide-binding protein subunit beta-5 isoform X1 [K04539]
* GNG3 (102975548): guanine nucleotide-binding protein G(I)/G(S)/G(O) subunit gamma-3 [K04540]
* GNG4 (102976421): guanine nucleotide-binding protein G(I)/G(S)/G(O) subunit gamma-4 [K04541]
* 112062012: guanine nucleotide-binding protein G(I)/G(S)/G(O) subunit gamma-5 [K04542]
* GNG5 (112063837): guanine nucleotide-binding protein G(I)/G(S)/G(O) subunit gamma-5 [K04542]
* 112064782: guanine nucleotide-binding protein G(I)/G(S)/G(O) subunit gamma-5 [K04542]
* GNG7 (112067655): guanine nucleotide-binding protein G(I)/G(S)/G(O) subunit gamma-7 [K04543]
* GNG8 (112067178): guanine nucleotide-binding protein G(I)/G(S)/G(O) subunit gamma-8 [K04544]
* GNG10 (102985729): guanine nucleotide-binding protein G(I)/G(S)/G(O) subunit gamma-10 [K04545]
* GNG11 (102994418): guanine nucleotide-binding protein G(I)/G(S)/G(O) subunit gamma-11 [K04546]
* GNGT1 (112066479): guanine nucleotide-binding protein G(T) subunit gamma-T1 [K04548]
* GNGT2 (112066563): LOW QUALITY PROTEIN: guanine nucleotide-binding protein G(I)/G(S)/G(O) subunit gamma-T2 [K04549]
* BCL2L1 (102980439): bcl-2-like protein 1 isoform X1 [K04570]
* GNAI2 (102996618): guanine nucleotide-binding protein G(i) subunit alpha-2 [K04630]
* GNAI1 (102996666): guanine nucleotide-binding protein G(i) subunit alpha-1 [K04630]
* GNAI3 (102997009): guanine nucleotide-binding protein G(i) subunit alpha-3 [K04630]
* 102979158: guanine nucleotide-binding protein G(q) subunit alpha [K04634]
* GNA11 (102995887): guanine nucleotide-binding protein subunit alpha-11 [K04635]
* RPS6KB2 (102976885): ribosomal protein S6 kinase beta-2 isoform X1 [K04688; EC 2.7.11.1]
* RPS6KB1 (102990399): ribosomal protein S6 kinase beta-1 isoform X1 [K04688; EC 2.7.11.1]
* ATM (102975752): serine-protein kinase ATM isoform X1 [K04728; EC 2.7.11.1]
* MYD88 (102974002): myeloid differentiation primary response protein MyD88 isoform X1 [K04729]
* IRAK1 (112062410): interleukin-1 receptor-associated kinase 1 [K04730; EC 2.7.11.1]
* IRAK4 (102982312): interleukin-1 receptor-associated kinase 4 isoform X1 [K04733; EC 2.7.11.1]
* NFKBIA (102973672): NF-kappa-B inhibitor alpha [K04734]
* RELA (102974198): transcription factor p65 isoform X1 [K04735]
* ITPR2 (102984842): inositol 1,4,5-trisphosphate receptor type 2 isoform X1 [K04959]
* ITPR3 (102992034): inositol 1,4,5-trisphosphate receptor type 3 isoform X1 [K04960]
* TNFRSF1B (102983071): tumor necrosis factor receptor superfamily member 1B isoform X1 [K05141]
* TBK1 (102994775): serine/threonine-protein kinase TBK1 isoform X1 [K05410; EC 2.7.11.10]
* IRF3 (102986279): interferon regulatory factor 3 isoform X1 [K05411]
* 102980314: interferon alpha [K05414]
* 112065747: interferon alpha [K05414]
* IFNB1 (102990155): interferon beta [K05415]
* TAP1 (102995173): antigen peptide transporter 1 [K05653; EC 7.4.2.14]
* TAP2 (102995730): antigen peptide transporter 2 [K05654; EC 7.4.2.14]
* PTK2 (102982229): focal adhesion kinase 1 isoform X1 [K05725; EC 2.7.10.2]
* PAK3 (102978462): serine/threonine-protein kinase PAK 3 [K05733; EC 2.7.11.1]
* PAK4 (102974221): serine/threonine-protein kinase PAK 4 isoform X1 [K05734; EC 2.7.11.1]
* PAK6 (102985349): serine/threonine-protein kinase PAK 6 [K05735; EC 2.7.11.1]
* PAK5 (102996458): serine/threonine-protein kinase PAK 5 [K05736; EC 2.7.11.1]
* LIMK1 (102986111): LIM domain kinase 1 [K05743; EC 2.7.11.1]
* LIMK2 (102990180): LIM domain kinase 2 isoform X1 [K05744; EC 2.7.11.1]
* PXN (102975066): paxillin isoform X2 [K05760]
* 102977902: cofilin-1 isoform X2 [K05765]
* 102982650: cofilin-1-like [K05765]
* CFL2 (102992270): cofilin-2 isoform X2 [K05765]
* 112067442: cofilin-1 [K05765]
* PLCG2 (102983230): 1-phosphatidylinositol 4,5-bisphosphate phosphodiesterase gamma-2 [K05859; EC 3.1.4.11]
* CDC25C (102978115): M-phase inducer phosphatase 3 isoform X1 [K05867; EC 3.1.3.48]
* CCNB1 (102980273): G2/mitotic-specific cyclin-B1 [K05868]
* 102995973: LOW QUALITY PROTEIN: G2/mitotic-specific cyclin-B1-like [K05868]
* 112064309: LOW QUALITY PROTEIN: G2/mitotic-specific cyclin-B1-like [K05868]
* PTK2B (102995810): protein-tyrosine kinase 2-beta isoform X1 [K05871; EC 2.7.10.2]
* PPP3R2 (112065477): LOW QUALITY PROTEIN: calcineurin subunit B type 2 [K06268]
* PPP3R1 (112067521): calcineurin subunit B type 1 [K06268]
* CD3D (102979567): T-cell surface glycoprotein CD3 delta chain [K06450]
* CD3E (102979279): T-cell surface glycoprotein CD3 epsilon chain [K06451]
* CD3G (102980039): T-cell surface glycoprotein CD3 gamma chain [K06452]
* CD247 (102989597): T-cell surface glycoprotein CD3 zeta chain [K06453]
* WEE2 (102981541): wee1-like protein kinase 2 [K06632; EC 2.7.11.1]
* WEE1 (102982250): wee1-like protein kinase isoform X1 [K06632; EC 2.7.11.1]
* ATR (102979131): serine/threonine-protein kinase ATR isoform X1 [K06640; EC 2.7.11.1]
* BST2 (102989590): bone marrow stromal cell antigen 2 [K06731]
* 102985933: MHC class I antigen [K06751]
* 102996245: MHC class I antigen [K06751]
* 112064291: MHC class I antigen [K06751]
* 112064292: MHC class I antigen [K06751]
* 112064318: MHC class I antigen [K06751]
* MTOR (102991493): serine/threonine-protein kinase mTOR isoform X2 [K07203; EC 2.7.11.1]
* IKBKB (102976706): inhibitor of nuclear factor kappa-B kinase subunit beta [K07209; EC 2.7.11.10]
* IKBKG (102980964): NF-kappa-B essential modulator [K07210]
* 114485485: NF-kappa-B essential modulator-like isoform X1 [K07210]
* GNB3 (102982318): guanine nucleotide-binding protein G(I)/G(S)/G(T) subunit beta-3 [K07825]
* GNG2 (102981323): guanine nucleotide-binding protein G(I)/G(S)/G(O) subunit gamma-2 isoform X2 [K07826]
* KRAS (102977125): GTPase KRas isoform X1 [K07827]
* NRAS (102982641): LOW QUALITY PROTEIN: GTPase NRas [K07828]
* 102992439: LOW QUALITY PROTEIN: GTPase NRas-like [K07828]
* RAC2 (102990552): ras-related C3 botulinum toxin substrate 2 isoform X1 [K07860]
* RAC3 (102992553): ras-related C3 botulinum toxin substrate 3 [K07861]
* B2M (102988583): beta-2-microglobulin isoform X2 [K08055]
* 102989950: beta-2-microglobulin [K08055]
* PDIA3 (102979796): protein disulfide-isomerase A3 [K08056; EC 5.3.4.1]
* 102976852: calreticulin [K08057]
* CALR (102996910): calreticulin [K08057]
* TAPBP (102985058): tapasin [K08058]
* 102977457: cytochrome c [K08738]
* 102978194: cytochrome c [K08738]
* 102978471: cytochrome c [K08738]
* 102980282: cytochrome c [K08738]
* 102986675: cytochrome c [K08738]
* 112063874: cytochrome c [K08738]
* CYCS (112066660): cytochrome c [K08738]
* TRAF5 (102986959): TNF receptor-associated factor 5 [K09849]
* TLR2 (102976342): toll-like receptor 2 [K10159]
* TLR4 (102983076): toll-like receptor 4 isoform X1 [K10160]
* CUL4B (102974257): cullin-4B isoform X1 [K10609]
* CUL4A (102976544): cullin-4A isoform X2 [K10609]
* 102983594: LOW QUALITY PROTEIN: cullin-4B-like [K10609]
* DDB1 (102994780): DNA damage-binding protein 1 [K10610]
* RNF7 (102982210): RING-box protein 2 isoform X2 [K10611]
* CUL5 (102977916): cullin-5 [K10612]
* 102974561: DDB1- and CUL4-associated factor 1-like [K11789; EC 2.7.11.1]
* DCAF1 (102987050): DDB1- and CUL4-associated factor 1 [K11789; EC 2.7.11.1]
* AP1G1 (102977744): AP-1 complex subunit gamma-1 [K12391]
* AP1G2 (114483858): AP-1 complex subunit gamma-like 2 [K12391]
* AP1B1 (102982386): AP-1 complex subunit beta-1 isoform X3 [K12392]
* AP1M2 (102988497): AP-1 complex subunit mu-2 isoform X1 [K12393]
* AP1M1 (102994689): AP-1 complex subunit mu-1 [K12393]
* AP1S2 (102978978): AP-1 complex subunit sigma-2 [K12394]
* AP1S1 (102995531): AP-1 complex subunit sigma-1A isoform X1 [K12394]
* AP1S3 (102995269): AP-1 complex subunit sigma-3 isoform X1 [K12395]
* STING1 (114483846): stimulator of interferon genes protein isoform X1 [K12654]
* BAK1 (102991092): bcl-2 homologous antagonist/killer [K14021]
* NFATC2 (102993777): nuclear factor of activated T-cells, cytoplasmic 2 isoform X5 [K17332]
* NFATC3 (102984161): nuclear factor of activated T-cells, cytoplasmic 3 isoform X1 [K17333]
* NFATC4 (102985343): nuclear factor of activated T-cells, cytoplasmic 4 [K17334]
* CGAS (102985456): cyclic GMP-AMP synthase [K17834; EC 2.7.7.86]
* 102983741: C->U-editing enzyme APOBEC3 [K18750; EC 3.5.4.-]
* APOBEC3A (112065878): C->U-editing enzyme APOBEC3 [K18750; EC 3.5.4.-]
* PRKCB (102974383): protein kinase C beta type [K19662; EC 2.7.11.13]
* PRKCG (102983841): protein kinase C gamma type [K19663; EC 2.7.11.13]
* CCNB2 (102975742): G2/mitotic-specific cyclin-B2 isoform X1 [K21770]
* 102991290: G2/mitotic-specific cyclin-B2-like [K21770]
* 102993390: G2/mitotic-specific cyclin-B3-like [K21771]
* CCNB3 (102993935): LOW QUALITY PROTEIN: G2/mitotic-specific cyclin-B3 [K21771]
* 112062967: LOW QUALITY PROTEIN: G2/mitotic-specific cyclin-B3-like [K21771]
* SAMHD1 (102974229): deoxynucleoside triphosphate triphosphohydrolase SAMHD1 isoform X3 [K22544; EC 3.1.5.-]
* TAPBPL (102993010): tapasin-related protein [K28445]

Name of this pathway: Human immunodeficiency virus 1 infection - Physeter macrocephalus (sperm whale)
KEGG pathway pcad05170
Class: Human Diseases > Infectious disease: viral
